Pathway: Carbon fixation in photosynthetic organisms - Sphingomonas sediminicola
KEGG pathway ssed00710
Organism: Sphingomonas sediminicola (Prokaryotes > Bacteria > Alphaproteobacteria > Sphingomonas)
The steps and any description are KEGG's general ones. This genome's genes are matched to them by orthology.
Class: Metabolism > Energy metabolism

## Reductive pentose phosphate cycle (Calvin cycle) (module M00165, partly present)
1) CO2 + D-Ribulose 1,5-bisphosphate => 3-Phospho-D-glycerate. Reaction R00024. No gene is listed for this step.
2) 3-Phospho-D-glycerate => 3-Phospho-D-glyceroyl phosphate. ATP + 3-Phospho-D-glycerate <=> ADP + 3-Phospho-D-glyceroyl phosphate (R01512, EC 2.7.2.3). Catalysed by phosphoglycerate kinase: H9L14_07440.
3) 3-Phospho-D-glyceroyl phosphate => D-Glyceraldehyde 3-phosphate. Reaction R01061 or R01063. No gene is listed for this step.
4) D-Glyceraldehyde 3-phosphate <=> Glycerone phosphate (R01015, EC 5.3.1.1). Catalysed by triosephosphate isomerase (TIM): H9L14_05360.
5) D-Glyceraldehyde 3-phosphate + Glycerone phosphate => D-Fructose 1,6-bisphosphate. D-Fructose 1,6-bisphosphate <=> Glycerone phosphate + D-Glyceraldehyde 3-phosphate (R01068, EC 4.1.2.13). Catalysed by fructose-bisphosphate aldolase, class I: H9L14_07425.
6) D-Fructose 1,6-bisphosphate => D-Fructose 6-phosphate. D-Fructose 1,6-bisphosphate + H2O <=> D-Fructose 6-phosphate + Orthophosphate (R00762, EC 3.1.3.11). Catalysed by fructose-1,6-bisphosphatase II / sedoheptulose-1,7-bisphosphatase: glpX (H9L14_01575).
7) D-Fructose 6-phosphate + D-Glyceraldehyde 3-phosphate <=> D-Erythrose 4-phosphate + D-Xylulose 5-phosphate (R01067, EC 2.2.1.1). Catalysed by transketolase: tkt (H9L14_07455).
8) D-Erythrose 4-phosphate + Glycerone phosphate => Sedoheptulose 1,7-bisphosphate. Sedoheptulose 1,7-bisphosphate <=> Glycerone phosphate + D-Erythrose 4-phosphate (R01829, EC 4.1.2.13). Catalysed by fructose-bisphosphate aldolase, class I: H9L14_07425.
9) From the product of step 7: D-Erythrose 4-phosphate + D-Fructose 6-phosphate => Sedoheptulose 7-phosphate + D-Glyceraldehyde 3-phosphate. Sedoheptulose 7-phosphate + D-Glyceraldehyde 3-phosphate <=> D-Erythrose 4-phosphate + D-Fructose 6-phosphate (R08575, EC 2.2.1.2). Catalysed by transaldolase: fsa (H9L14_05255).
10) From the product of step 8: Sedoheptulose 1,7-bisphosphate => Sedoheptulose 7-phosphate. Sedoheptulose 1,7-bisphosphate + H2O <=> Sedoheptulose 7-phosphate + Orthophosphate (R01845, EC 3.1.3.11, 3.1.3.37). Catalysed by fructose-1,6-bisphosphatase II / sedoheptulose-1,7-bisphosphatase: glpX.
11) Sedoheptulose 7-phosphate + D-Glyceraldehyde 3-phosphate <=> D-Ribose 5-phosphate + D-Xylulose 5-phosphate (R01641, EC 2.2.1.1). Catalysed by transketolase: tkt.
12) D-Ribose 5-phosphate <=> D-Ribulose 5-phosphate (R01056, EC 5.3.1.6). Catalysed by ribose 5-phosphate isomerase B: rpiB (H9L14_07675).
13) From the product of step 11: D-Xylulose 5-phosphate => D-Ribulose 5-phosphate. D-Ribulose 5-phosphate <=> D-Xylulose 5-phosphate (R01529, EC 5.1.3.1). Catalysed by ribulose-phosphate 3-epimerase: H9L14_12880.
14) D-Ribulose 5-phosphate => D-Ribulose 1,5-bisphosphate. Reaction R01523. No gene is listed for this step.

## Further reactions
* Oxaloacetate => (S)-Malate. (S)-Malate + NAD+ <=> Oxaloacetate + NADH + H+ (R00342, EC 1.1.1.37). Catalysed by malate dehydrogenase: mdh (H9L14_10105).
* Oxaloacetate => Phosphoenolpyruvate. ATP + Oxaloacetate <=> ADP + Phosphoenolpyruvate + CO2 (R00341, EC 4.1.1.49). Catalysed by phosphoenolpyruvate carboxykinase (ATP): H9L14_05475.
* (S)-Malate <=> Pyruvate + CO2. (S)-Malate + NADP+ <=> Pyruvate + CO2 + NADPH + H+ (R00216, EC 1.1.1.40). Catalysed by malate dehydrogenase (oxaloacetate-decarboxylating)(NADP+): H9L14_12300.
